CTP biosynthesis via salvage pathway in Chaetomium globosum CBS 148.51

Class: Pyrimidine metabolism. Proteins placed by automatic annotation (unreviewed entries).

Sub-pathway: CTP from cytidine
Step 1 of 3: uridine/cytidine kinase (EC 2.7.1.48). Genes: CHGG_03789 (Q2H357)
  uridine + ATP = UMP + ADP + H(+) [RHEA:16825]
  cytidine + ATP = CMP + ADP + H(+) [RHEA:24674]
